Organism: Youhaiella tibetensis fig4, genome GCF_008000755.1 (Alphaproteobacteria); 7 of 16 orthologous groups of one pathway present.

- RpoA, DNA-directed RNA polymerase, alpha subunit/40 kD subunit (COG0202): FNA67_RS13220 (WP_049705609.1, 339 aa)
- RpoB, DNA-directed RNA polymerase, beta subunit/140 kD subunit (COG0085): FNA67_RS13385 (WP_147656342.1, 1379 aa)
- RpoC, DNA-directed RNA polymerase, beta' subunit/160 kD subunit (COG0086): FNA67_RS13380 (WP_147656341.1, 1396 aa)
- RpoD, DNA-directed RNA polymerase, sigma subunit (sigma70/sigma32) (COG0568): FNA67_RS15600 (WP_049706025.1, 685 aa), FNA67_RS17685 (WP_049706376.1, 294 aa)
- RpoE, DNA-directed RNA polymerase specialized sigma subunit, sigma24 family (COG1595): FNA67_RS01640 (WP_049707426.1, 181 aa), FNA67_RS02265 (WP_244616440.1, 191 aa), FNA67_RS16625 (WP_147657061.1, 182 aa), FNA67_RS16635 (WP_147657063.1, 264 aa), FNA67_RS17455 (WP_147657270.1, 291 aa), FNA67_RS17540 (WP_170267404.1, 179 aa), FNA67_RS18590 (WP_049708145.1, 170 aa)
- RpoN, DNA-directed RNA polymerase specialized sigma subunit, sigma54 homolog (COG1508): FNA67_RS01430 (WP_147654810.1, 499 aa)
- RpoZ, DNA-directed RNA polymerase, subunit K/omega (COG1758): FNA67_RS09235 (WP_049704909.1, 122 aa)
Not found in this genome: RpoE (COG3343), RpoEps (COG5503), RpoF (COG1460), FliA (COG1191), RPB5 (COG2012), RPB7 (COG1095), RPB9 (COG1594), RPB11 (COG1761), RPC10 (COG1996)

Pathway or system: RNA polymerase.
